MapMan bin: Solute transport > carrier-mediated transport > CDF superfamily > CaCA family
Species: Oryza sativa ssp. indica
Database: MapMan bin assignment (PLAZA 5.0)
Identifier: 24.2.9.1
Parent bin: Solute transport > carrier-mediated transport > CDF superfamily
Child terms with annotated genes: Solute transport > carrier-mediated transport > CDF superfamily > CaCA family > cation antiporter (CAX) (6); Solute transport > carrier-mediated transport > CDF superfamily > CaCA family > cation:calcium cation exchanger (CCX) (5); Solute transport > carrier-mediated transport > CDF superfamily > CaCA family > magnesium cation:proton antiporter (MHX) (2); Solute transport > carrier-mediated transport > CDF superfamily > CaCA family > cation exchanger (NCL/EF-CAX) (2)

Solute transport > carrier-mediated transport > CDF superfamily > CaCA family > cation antiporter (CAX) (6):
- OsR498G0306113700.01
- OsR498G0409402700.01
- OsR498G0202932700.01
- OsR498G0511449400.01
- OsR498G0203543900.01
- OsR498G0101324800.01

Solute transport > carrier-mediated transport > CDF superfamily > CaCA family > cation:calcium cation exchanger (CCX) (5):
- OsR498G0305327800.01
- OsR498G0306702100.01
- OsR498G1018781700.01
- OsR498G1119414400.01
- OsR498G1222139900.01

Solute transport > carrier-mediated transport > CDF superfamily > CaCA family > magnesium cation:proton antiporter (MHX) (2):
OsR498G0204415200.01, OsR498G1120683400.01

Solute transport > carrier-mediated transport > CDF superfamily > CaCA family > cation exchanger (NCL/EF-CAX) (2):
- OsR498G0203327500.01
- OsR498G0100402300.01
